FAD biosynthesis in Mesorhizobium metallidurans STM 2683

Class: Cofactor biosynthesis. Proteins placed by automatic annotation (unreviewed entries).

Sub-pathway: FAD from FMN
Step 1 of 1: FAD synthase (EC 2.7.7.2); riboflavin kinase (EC 2.7.1.26). Genes: MESS2_280052 (M5EN40)
  FMN + ATP + H(+) = FAD + diphosphate [RHEA:17237]
  riboflavin + ATP = FMN + ADP + H(+) [RHEA:14357]
